A KEGG organism pathway
Organism: Marinagarivorans cellulosilyticus (Prokaryotes > Bacteria > other Gammaproteobacteria > Marinagarivorans)
The steps and any description are KEGG's general ones. This genome's genes are matched to them by orthology.
Only part of this genome's gene assignments is listed here.

## Reaction sequence 1
1. Glycerone phosphate <=> D-Glyceraldehyde 3-phosphate. D-Glyceraldehyde 3-phosphate <=> Glycerone phosphate (R01015, EC 5.3.1.1). Catalysed by triosephosphate isomerase (TIM): MARGE09_P0673, MARGE09_P1280, MARGE09_P2827.
2. D-Glyceraldehyde 3-phosphate <=> 3-Phospho-D-glyceroyl phosphate. D-Glyceraldehyde 3-phosphate + Orthophosphate + NAD+ <=> 3-Phospho-D-glyceroyl phosphate + NADH + H+ (R01061, EC 1.2.1.12). Catalysed by glyceraldehyde 3-phosphate dehydrogenase (phosphorylating): MARGE09_P1373.
3. 3-Phospho-D-glyceroyl phosphate <=> 3-Phospho-D-glycerate. ATP + 3-Phospho-D-glycerate <=> ADP + 3-Phospho-D-glyceroyl phosphate (R01512, EC 2.7.2.3). Catalysed by phosphoglycerate kinase: MARGE09_P1764.
4. 3-Phospho-D-glycerate <=> 2-Phospho-D-glycerate. 2-Phospho-D-glycerate <=> 3-Phospho-D-glycerate (R01518, EC 5.4.2.12). Catalysed by 2,3-bisphosphoglycerate-independent phosphoglycerate mutase: MARGE09_P2075.
5. 2-Phospho-D-glycerate <=> Phosphoenolpyruvate. 2-Phospho-D-glycerate <=> Phosphoenolpyruvate + H2O (R00658, EC 4.2.1.11). Catalysed by enolase 1/2/3: MARGE09_P3030.
6. Phosphoenolpyruvate => Pyruvate. ATP + Pyruvate <=> ADP + Phosphoenolpyruvate (R00200, EC 2.7.1.40). Catalysed by pyruvate kinase: MARGE09_P0076, MARGE09_P3404.

## Reaction sequence 2
1. Pyruvate + Thiamin diphosphate => 2-(alpha-Hydroxyethyl)thiamine diphosphate. Pyruvate + Thiamin diphosphate <=> 2-(alpha-Hydroxyethyl)thiamine diphosphate + CO2 (R00014, EC 1.2.4.1). Catalysed by pyruvate dehydrogenase E1 component: MARGE09_P2058.
2. 2-(alpha-Hydroxyethyl)thiamine diphosphate + Enzyme N6-(lipoyl)lysine <=> [Dihydrolipoyllysine-residue acetyltransferase] S-acetyldihydrolipoyllysine + Thiamin diphosphate (R03270, EC 1.2.4.1). Catalysed by pyruvate dehydrogenase E1 component: MARGE09_P2058.
3. [Dihydrolipoyllysine-residue acetyltransferase] S-acetyldihydrolipoyllysine <=> Acetyl-CoA + Enzyme N6-(dihydrolipoyl)lysine. Acetyl-CoA + Enzyme N6-(dihydrolipoyl)lysine <=> CoA + [Dihydrolipoyllysine-residue acetyltransferase] S-acetyldihydrolipoyllysine (R02569, EC 2.3.1.12). Catalysed by pyruvate dehydrogenase E2 component (dihydrolipoyllysine-residue acetyltransferase): MARGE09_P2059.
Alternative to steps 1-3: Pyruvate => Acetyl-CoA. Pyruvate + CoA + NAD+ <=> Acetyl-CoA + CO2 + NADH + H+ (R00209, EC 1.2.1.104). Catalysed by pyruvate dehydrogenase E1 component: MARGE09_P2058; dihydrolipoyl dehydrogenase: MARGE09_P2500; pyruvate dehydrogenase E2 component (dihydrolipoyllysine-residue acetyltransferase): MARGE09_P2059.
4. Enzyme N6-(dihydrolipoyl)lysine <=> Enzyme N6-(lipoyl)lysine. Enzyme N6-(dihydrolipoyl)lysine + NAD+ <=> Enzyme N6-(lipoyl)lysine + NADH + H+ (R07618, EC 1.8.1.4). Catalysed by dihydrolipoyl dehydrogenase: MARGE09_P2500.

## Reaction sequence 3 (genes listed for only part of it)
1. alpha-D-Glucose => alpha-D-Glucose 6-phosphate. ATP + alpha-D-Glucose <=> ADP + alpha-D-Glucose 6-phosphate (R01786, EC 2.7.1.2). Catalysed by glucokinase: MARGE09_P3179.
2. alpha-D-Glucose 6-phosphate <=> D-Fructose 6-phosphate (R13199, EC 5.3.1.9). Catalysed by glucose-6-phosphate isomerase: MARGE09_P0620.
3. D-Fructose 6-phosphate => D-Fructose 1,6-bisphosphate. Reaction R00756 or R05805.
4. D-Fructose 1,6-bisphosphate <=> Glycerone phosphate + D-Glyceraldehyde 3-phosphate. Reaction R01068.
5. Glycerone phosphate <=> D-Glyceraldehyde 3-phosphate. Reaction R01015 (MARGE09_P0673, MARGE09_P1280, MARGE09_P2827), as in step 1 of reaction sequence 1.
6. D-Glyceraldehyde 3-phosphate <=> 3-Phospho-D-glyceroyl phosphate. Reaction R01061 (MARGE09_P1373), as in step 2 of reaction sequence 1.
7. 3-Phospho-D-glyceroyl phosphate <=> 3-Phospho-D-glycerate. Reaction R01512 (MARGE09_P1764), as in step 3 of reaction sequence 1.
8. 3-Phospho-D-glycerate <=> 2-Phospho-D-glycerate. Reaction R01518 (MARGE09_P2075), as in step 4 of reaction sequence 1.
9. 2-Phospho-D-glycerate <=> Phosphoenolpyruvate. Reaction R00658 (MARGE09_P3030), as in step 5 of reaction sequence 1.
10. Phosphoenolpyruvate => Pyruvate. Reaction R00200 (MARGE09_P0076, MARGE09_P3404), as in step 6 of reaction sequence 1.

## Further reactions
D-Fructose 1,6-bisphosphate => D-Fructose 6-phosphate. D-Fructose 1,6-bisphosphate + H2O <=> D-Fructose 6-phosphate + Orthophosphate (R00762, EC 3.1.3.11). Catalysed by fructose-1,6-bisphosphatase I: MARGE09_P2828.
alpha-D-Glucose <=> beta-D-Glucose (R01602, EC 5.1.3.3). Catalysed by aldose 1-epimerase: MARGE09_P4102.
beta-D-Glucose => beta-D-Glucose 6-phosphate. ATP + beta-D-Glucose <=> ADP + beta-D-Glucose 6-phosphate (R01600, EC 2.7.1.2). Catalysed by glucokinase: MARGE09_P3179.
alpha-D-Glucose 6-phosphate <=> beta-D-Glucose 6-phosphate (R02739, EC 5.1.3.15, 5.3.1.9). Catalysed by glucose-6-phosphate 1-epimerase: MARGE09_P2353; glucose-6-phosphate isomerase: MARGE09_P0620.
alpha-D-Glucose 6-phosphate <=> beta-D-Fructose 6-phosphate (R02740, EC 5.3.1.9). Catalysed by glucose-6-phosphate isomerase: MARGE09_P0620.
Acetate => Acetyl-CoA. ATP + Acetate + CoA <=> AMP + Diphosphate + Acetyl-CoA (R00235, EC 6.2.1.1). Catalysed by acetyl-CoA synthetase: MARGE09_P2799.
Ethanol <=> Acetaldehyde. Ethanol + NAD+ <=> Acetaldehyde + NADH + H+ (R00754, EC 1.1.1.1). Catalysed by S-(hydroxymethyl)glutathione dehydrogenase / alcohol dehydrogenase: MARGE09_P1206.
D-Glucose 1-phosphate => alpha-D-Glucose. D-Glucose 1-phosphate + H2O <=> alpha-D-Glucose + Orthophosphate (R00947, EC 3.1.3.10). Catalysed by glucose-1-phosphatase: MARGE09_P3257.
D-Glucose 1-phosphate <=> alpha-D-Glucose 6-phosphate (R00959, EC 5.4.2.2). Catalysed by phosphoglucomutase: MARGE09_P3866; phosphomannomutase / phosphoglucomutase: MARGE09_P0636.
D-Glucose => alpha-D-Glucose 6-phosphate. Protein N(pi)-phospho-L-histidine + D-Glucose <=> Protein histidine + alpha-D-Glucose 6-phosphate (R02738, EC 2.7.1.199). Catalysed by glucose PTS system EIICB or EIICBA component: MARGE09_P0257.

The pathway described above: Glycolysis / Gluconeogenesis - Marinagarivorans cellulosilyticus
KEGG pathway marq00010
Class: Metabolism > Carbohydrate metabolism

## Modules complete in this genome
Glycolysis, core module involving three-carbon compounds (M00002)
Pyruvate oxidation, pyruvate => acetyl-CoA (M00307)
